Bacterial secretion system - Saprospira grandis
KEGG pathway sgn03070
Organism: Saprospira grandis (Prokaryotes > Bacteria > Bacteroidota > Saprospira)
Genes are placed on KEGG's reference pathway by orthology. The organism may not use every step.
Class: Environmental Information Processing > Membrane transport

Gram-negative bacteria secrete a wide range of proteins whose functions include biogenesis of organelles, such as pilli and flagella, nutrient acquisition, virulence, and efflux of drugs and other toxins. Six distinct secretion systems have been shown to mediate protein export through the inner and outer membranes of Gram-negative bacteria. These pathways are highly conserved throughout the Gram-negative bacterial species. In Gram-positive bacteria, secreted proteins are commonly translocated across the single membrane by the Sec pathway or the two-arginine (Tat) pathway.

Genes
  SGRA_1794: outer membrane efflux protein [K12340]
  SGRA_2654: outer membrane efflux protein [K12340]
  SGRA_3829: putative outer membrane protein TolC [K12340]
  SGRA_2059: bifunctional preprotein translocase subunit SecD/SecF [K12257]
  SGRA_2304: preprotein translocase, SecE subunit [K03073]
  SGRA_0825: preprotein translocase, SecG subunit [K03075]
  secY (SGRA_1825): preprotein translocase subunit SecY [K03076]
  yajC (SGRA_3616): preprotein translocase YajC subunit [K03210]
  yidC (SGRA_2373): 60 kDa inner membrane insertion protein [K03217]
  secA (SGRA_1891): preprotein translocase, SecA subunit [K03070; EC 7.4.2.8]
  ftsY (SGRA_2404): signal recognition particle-docking protein FtsY [K03110]
  SGRA_1796: protein translocase subunit [K03071]
  ffh (SGRA_3313): signal recognition particle protein [K03106; EC 3.6.5.4]
  tatA (SGRA_2066): twin-arginine translocation protein, TatA/E family subunit [K03116]
  tatC (SGRA_2887): Sec-independent protein translocase, TatC subunit [K03118]
